Organism: Ketobacter alkanivorans. Proteins placed by automatic annotation (unreviewed entries).

Sub-pathway: 5-phospho-alpha-D-ribose 1-diphosphate from D-ribose 5-phosphate (route I)
Step 1 of 1: ribose-phosphate diphosphokinase (EC 2.7.6.1). Genes: prs (Kalk_17020, A0A2K9LP27)
  D-ribose 5-phosphate + ATP = 5-phospho-alpha-D-ribose 1-diphosphate + AMP + H(+) [RHEA:15609]

Pathway: 5-phospho-alpha-D-ribose 1-diphosphate biosynthesis (metabolic intermediate biosynthesis) in Ketobacter alkanivorans.
